# RNA processing > RNA 3'-end processing > mRNA polyadenylation > poly(A) RNA polymerase activity

Organism: Physcomitrium patens
Source: MapMan bin assignment (PLAZA 5.0)

RNA processing > RNA 3'-end processing > mRNA polyadenylation > poly(A) RNA polymerase activity > poly(A) RNA polymerase (2):
- LOC112274106 (nuclear poly(A) polymerase 1)
- LOC112295518 (nuclear poly(A) polymerase 1)

RNA processing > RNA 3'-end processing > mRNA polyadenylation > poly(A) RNA polymerase activity > poly(A) RNA polymerase regulatory protein (6):
LOC112295661, LOC112279285, Pp3c18_12110, LOC112274664, LOC112272840, LOC112274363

Identifier: 16.3.1.1
Parent bin: RNA processing > RNA 3'-end processing > mRNA polyadenylation
Child terms with annotated genes: RNA processing > RNA 3'-end processing > mRNA polyadenylation > poly(A) RNA polymerase activity > poly(A) RNA polymerase (2); RNA processing > RNA 3'-end processing > mRNA polyadenylation > poly(A) RNA polymerase activity > poly(A) RNA polymerase regulatory protein (6)
